EMBL GEMs Mesoplasma photuris ATCC 49581: Transport
Organism: Mesoplasma photuris ATCC 49581
61 reactions and 22 genes.
The model file names no subsystems; reactions are grouped by the subsystem or pathway that their identifiers have in BiGG, VMH, KEGG or MetaCyc, so a group may be only a fragment of its pathway.

- H+ [extracellular space] + 2 Hydroxymethyl phenol [extracellular space] <-> H+ [cytosol] + 2 Hydroxymethyl phenol [cytosol]. 2  hydroxymethyl phenol transport inout via proton symport, no gene assigned.
- Phosphoenolpyruvate [cytosol] + N-Acetyl-D-glucosamine [extracellular space] -> N-Acetyl-D-glucosamine 6-phosphate [cytosol] + Pyruvate [cytosol]. N-Acetyl-D-glucosamine transport via PEP:Pyr PTS, encoded by WP_084323916.1 or (WP_031542608.1 and WP_031543302.1 and WP_084323916.1).
- Putrescine [cytosol] + Agmatine [periplasm] <-> Agmatine [cytosol] + Putrescine [periplasm]. Agmatine/putrescine antiporter (periplasm), no gene assigned.
- AMP [extracellular space] + H+ [extracellular space] <-> AMP [cytosol] + H+ [cytosol]. AMP transport inout via proton symport, no gene assigned.
- Phosphoenolpyruvate [cytosol] + Arbutin [extracellular space] -> Arbutin 6-phosphate [cytosol] + Pyruvate [cytosol]. Arbutin transport via PEPPyr PTS, encoded by WP_031542608.1 and WP_031542757.1 and WP_031543302.1.
- L-Asparagine [extracellular space] + H+ [extracellular space] <-> L-Asparagine [cytosol] + H+ [cytosol]. L asparagine reversible transport via proton symport, no gene assigned.
- ATP [cytosol] + H2O [cytosol] + L-Aspartate [extracellular space] -> ADP [cytosol] + L-Aspartate [cytosol] + H+ [cytosol] + Phosphate [cytosol]. L-aspartate transport via ABC system (EC 3.6.3.21), no gene assigned.
- ATP [cytosol] + Calcium [cytosol] + H2O [cytosol] -> ADP [cytosol] + H+ [cytosol] + Phosphate [cytosol] + Calcium [extracellular space]. Calcium efflux  via ABC system (EC 3.6.3, 3.6.3.8), encoded by WP_031542856.1.
- H+ [extracellular space] + L-Citrulline [extracellular space] <-> L-Citrulline [cytosol] + H+ [cytosol]. Citrulline reversible transport via proton symport, no gene assigned.
- H+ [cytosol] + 2 Chloride [extracellular space] <-> 2 Chloride [cytosol] + H+ [extracellular space]. Chloride transport via proton antiport (2:1) (periplasm), no gene assigned.
- CoA [extracellular space] <-> CoA [cytosol]. COAt, no gene assigned.
- ATP [cytosol] + H2O [cytosol] + Cu2+ [extracellular space] -> ADP [cytosol] + Cu2+ [cytosol] + H+ [cytosol] + Phosphate [cytosol]. Copper transport via ABC system (EC 3.6.3.4), no gene assigned.
- Dodecanoate (n-C12:0) [periplasm] + H+ [periplasm] -> Dodecanoate (n-C12:0) [cytosol] + H+ [cytosol]. Dodecanoate transport via proton symport, no gene assigned.
- ATP [cytosol] + H2O [cytosol] + Cys-Gly [extracellular space] -> ADP [cytosol] + Cys-Gly [cytosol] + H+ [cytosol] + Phosphate [cytosol]. Dipeptide transport via ABC system  cgly, no gene assigned.
- ATP [cytosol] + H2O [cytosol] + Fe2+ [extracellular space] -> ADP [cytosol] + Fe2+ [cytosol] + H+ [cytosol] + Phosphate [cytosol]. Iron (II) transport via ABC system, encoded by WP_031542292.1.
- H+ [extracellular space] + Folate [extracellular space] <-> H+ [cytosol] + Folate [cytosol]. Folate transport via proton simport, no gene assigned.
- Phosphoenolpyruvate [cytosol] + D-Fructose [extracellular space] -> D-Fructose 1-phosphate [cytosol] + Pyruvate [cytosol]. D-fructose transport via PEP:Pyr PTS, encoded by WP_051636042.1 or (WP_031542608.1 and WP_031543302.1 and WP_051636042.1).
- 2 Phosphate [cytosol] + D-Glucose 1-phosphate [extracellular space] -> D-Glucose 1-phosphate [cytosol] + 2 Phosphate [extracellular space]. Glucose 1 phosphate transport via phosphate antiport, no gene assigned.
- Phosphoenolpyruvate [cytosol] + D-Glucosamine [extracellular space] -> D-Glucosamine 6-phosphate [cytosol] + Pyruvate [cytosol]. D-glucosamine transport via PEP:Pyr PTS, encoded by WP_031542608.1 and WP_031543301.1 and WP_031543302.1.
- Phosphoenolpyruvate [cytosol] + D-Glucose [extracellular space] -> D-Glucose 6-phosphate [cytosol] + Pyruvate [cytosol]. D-glucose transport via PEP:Pyr PTS, encoded by (WP_031543301.1 and WP_084323929.1) or (WP_031542608.1 and WP_031543302.1 and WP_084323929.1).
- ATP [cytosol] + H2O [cytosol] + L-Glutamine [extracellular space] -> ADP [cytosol] + L-Glutamine [cytosol] + H+ [cytosol] + Phosphate [cytosol]. L-glutamine transport via ABC system (EC 3.6.3.21), no gene assigned.
- L-Glutamate [extracellular space] + H+ [extracellular space] <-> L-Glutamate [cytosol] + H+ [cytosol]. L glutamate transport via proton symport  reversible, encoded by WP_031542525.1 or WP_084323930.1.
- Glycerol [extracellular space] -> Glycerol [cytosol]. Glycerol transport via uniport (facilitated diffusion), encoded by WP_031542091.1.
- H+ [periplasm] + Hexadecanoate (n-C16:0) [periplasm] -> H+ [cytosol] + Hexadecanoate (n-C16:0) [cytosol]. Hexadecanoate transport via proton symport, no gene assigned.
- H+ [extracellular space] + L-Histidine [extracellular space] <-> H+ [cytosol] + L-Histidine [cytosol]. L histidine reversible transport via proton symport, encoded by WP_031542782.1.
- H+ [extracellular space] + Hydroquinone [extracellular space] <-> H+ [cytosol] + Hydroquinone [cytosol]. Hydroquinone transport inout via proton symport, no gene assigned.
- H+ [extracellular space] + L-Isoleucine [extracellular space] <-> H+ [cytosol] + L-Isoleucine [cytosol]. L isoleucine reversible transport via proton symport, no gene assigned.
- H+ [extracellular space] + Inosine [extracellular space] -> H+ [cytosol] + Inosine [cytosol]. Inosine transport in via proton symport, no gene assigned.
- Phosphoenolpyruvate [cytosol] + Lactose [extracellular space] -> Pyruvate [cytosol] + Lactose-6-phosphate [cytosol]. Lactose transport via PEP:Pyr PTS, no gene assigned.
- H+ [extracellular space] + L-Leucine [extracellular space] <-> H+ [cytosol] + L-Leucine [cytosol]. L leucine reversible transport via proton symport, no gene assigned.
- ATP [cytosol] + H2O [cytosol] + Maltose [extracellular space] -> ADP [cytosol] + H+ [cytosol] + Maltose [cytosol] + Phosphate [cytosol]. Maltose transport via ABC system (EC 3.6.3.19), no gene assigned.
- H+ [extracellular space] + D-Mannose 6-phosphate [extracellular space] <-> H+ [cytosol] + D-Mannose 6-phosphate [cytosol]. MAN6P transport inout via proton symport, no gene assigned.
- Phosphoenolpyruvate [cytosol] + D-Mannose [extracellular space] -> D-Mannose 6-phosphate [cytosol] + Pyruvate [cytosol]. D-mannose transport via PEP:Pyr PTS, encoded by WP_036228467.1.
- ATP [cytosol] + H2O [cytosol] + L-Methionine [extracellular space] -> ADP [cytosol] + H+ [cytosol] + L-Methionine [cytosol] + Phosphate [cytosol]. L-methionine transport via ABC system, no gene assigned.
- ATP [cytosol] + H2O [cytosol] + Magnesium [extracellular space] -> ADP [cytosol] + H+ [cytosol] + Magnesium [cytosol] + Phosphate [cytosol]. Magnesium transport via ABC system (EC 3.6.3.2), encoded by WP_031542021.1.
- Magnesium [extracellular space] -> Magnesium [cytosol]. Magnesium transport in/out via permease (no H+), encoded by WP_031542575.1.
- Phosphoenolpyruvate [cytosol] + D-Mannitol [extracellular space] -> D-Mannitol 1-phosphate [cytosol] + Pyruvate [cytosol]. Mannitol transport via PEP:Pyr PTS, encoded by WP_031542608.1 and WP_031543302.1 and WP_051636022.1.
- H+ [extracellular space] + Mn2+ [extracellular space] -> H+ [cytosol] + Mn2+ [cytosol]. Manganese transport in via proton symport, no gene assigned.
- H+ [periplasm] + Octadecanoate (n-C18:0) [periplasm] -> H+ [cytosol] + Octadecanoate (n-C18:0) [cytosol]. Octadecanoate transport via proton symport, no gene assigned.
- H+ [periplasm] + Octadecenoate (n-C18:1) [periplasm] -> H+ [cytosol] + Octadecenoate (n-C18:1) [cytosol]. Octadecenoate transport via proton symport, no gene assigned.
- H+ [extracellular space] + L Ornithine [extracellular space] -> H+ [cytosol] + L Ornithine [cytosol]. Ornithine transport in via proton symport, no gene assigned.
- H+ [extracellular space] + Oxalate [extracellular space] -> H+ [cytosol] + Oxalate [cytosol]. Oxalate transport in via proton symport, no gene assigned.
- Phthiocerol dimycocerosate A (Mtb) [cytosol] -> Phthiocerol dimycocerosate A (Mtb) [extracellular space]. Pdima translocase, no gene assigned.
- H+ [extracellular space] + L-Phenylalanine [extracellular space] <-> H+ [cytosol] + L-Phenylalanine [cytosol]. L phenylalanine reversible transport via proton symport, no gene assigned.
- ATP [cytosol] + H2O [cytosol] + Phosphate [extracellular space] -> ADP [cytosol] + H+ [cytosol] + 2 Phosphate [cytosol]. Phosphate transport via ABC system (EC 3.6.3.27), encoded by WP_031542013.1.
- ATP [cytosol] + H2O [cytosol] + L-Proline [extracellular space] -> ADP [cytosol] + H+ [cytosol] + Phosphate [cytosol] + L-Proline [cytosol]. L-proline transport via ABC system, no gene assigned.
- H+ [extracellular space] + O-Phospho-L-serine [extracellular space] <-> H+ [cytosol] + O-Phospho-L-serine [cytosol]. O Phospho L serine transport in via proton symport, no gene assigned.
- H+ [extracellular space] + Riboflavin [extracellular space] -> H+ [cytosol] + Riboflavin [cytosol]. Riboflavin transport in via proton symport, no gene assigned.
- Phosphoenolpyruvate [cytosol] + Salicin [extracellular space] -> Pyruvate [cytosol] + Salicin 6-phosphate [cytosol]. Salicin transport via PEP:Pyr PTS, encoded by WP_031542608.1 and WP_031542757.1 and WP_031543302.1.
- H+ [extracellular space] + L-Serine [extracellular space] <-> H+ [cytosol] + L-Serine [cytosol]. L serine reversible transport via proton symport, no gene assigned.
- H+ [extracellular space] + Sulfate [extracellular space] -> H+ [cytosol] + Sulfate [cytosol]. Sulfate transport in via proton symport, no gene assigned.
- Sulfur [extracellular space] <-> Sulfur [cytosol]. Sulfur diffusion, spontaneous (no gene).
- Phosphoenolpyruvate [cytosol] + Sucrose [extracellular space] -> Pyruvate [cytosol] + Sucrose 6-phosphate [cytosol]. Sucrose transport via PEP:Pyr PTS, encoded by WP_084323920.1.
- H+ [extracellular space] + Thymidine [extracellular space] -> H+ [cytosol] + Thymidine [cytosol]. Thymidine transport in via proton symport, no gene assigned.
- H+ [extracellular space] + L-Tryptophan [extracellular space] <-> H+ [cytosol] + L-Tryptophan [cytosol]. L tryptophan reversible transport via proton symport, no gene assigned.
- H+ [periplasm] + Tetradecanoate (n-C14:0) [periplasm] -> H+ [cytosol] + Tetradecanoate (n-C14:0) [cytosol]. Tetradecanoate transport via proton symport, no gene assigned.
- H+ [extracellular space] + L-Valine [extracellular space] <-> H+ [cytosol] + L-Valine [cytosol]. L valine reversible transport via proton symport, no gene assigned.
- H+ [extracellular space] + D-Xylose [extracellular space] -> H+ [cytosol] + D-Xylose [cytosol]. D-xylose transport in via proton symport, no gene assigned.
- ATP [cytosol] + H2O [cytosol] + Zinc [extracellular space] -> ADP [cytosol] + H+ [cytosol] + Phosphate [cytosol] + Zinc [cytosol]. Zinc transport via ABC system (EC 3.6.3.5), no gene assigned.
- ATP [cytosol] + H2O [cytosol] + Co2+ [extracellular space] -> ADP [cytosol] + Co2+ [cytosol] + H+ [cytosol] + Phosphate [cytosol]. Cobalt transport via ABC system, encoded by WP_031542156.1 and WP_084323918.1 and WP_084323928.1.
- Co2+ [cytosol] <-> Co2+ [extracellular space]. Cobalt (Co+2) transport via diffusion (extracellular to cytoplasm), no gene assigned.